A KEGG organism pathway
Organism: Mycolicibacterium boenickei (Prokaryotes > Bacteria > Actinomycetota > Mycolicibacterium)
Projected from a reference pathway through KEGG orthologs, so not all of it need apply to this organism.

Reactions:
* UDP-N-acetyl-alpha-D-glucosamine => UDP-N-acetyl-3-(1-carboxyvinyl)-D-glucosamine. Phosphoenolpyruvate + UDP-N-acetyl-alpha-D-glucosamine <=> UDP-N-acetyl-3-(1-carboxyvinyl)-D-glucosamine + Orthophosphate (R00660, EC 2.5.1.7). Catalysed by UDP-N-acetylglucosamine 1-carboxyvinyltransferase: murA (MBOE_30460).
* UDP-N-acetyl-3-(1-carboxyvinyl)-D-glucosamine => UDP-N-acetylmuramate. UDP-N-acetylmuramate + NAD+ <=> UDP-N-acetyl-3-(1-carboxyvinyl)-D-glucosamine + NADH + H+ (R03191, EC 1.3.1.98). Catalysed by UDP-N-acetylmuramate dehydrogenase: murB (MBOE_02550).
* UDP-N-acetylmuramate => UDP-N-acetylmuramoyl-L-alanine. ATP + UDP-N-acetylmuramate + L-Alanine <=> ADP + Orthophosphate + UDP-N-acetylmuramoyl-L-alanine (R03193, EC 6.3.2.8). Catalysed by UDP-N-acetylmuramate--alanine ligase: murC (MBOE_37050).
* UDP-N-acetylmuramoyl-L-alanine => UDP-N-acetylmuramoyl-L-alanyl-D-glutamate. ATP + UDP-N-acetylmuramoyl-L-alanine + D-Glutamate <=> ADP + Orthophosphate + UDP-N-acetylmuramoyl-L-alanyl-D-glutamate (R02783, EC 6.3.2.9). Catalysed by UDP-N-acetylmuramoylalanine--D-glutamate ligase: murD (MBOE_37020).
* UDP-N-acetylmuramoyl-L-alanyl-gamma-D-glutamyl-L-lysine + D-Alanyl-D-alanine => UDPMurNAc(oyl-L-Ala-D-gamma-Glu-L-Lys-D-Ala-D-Ala). ATP + UDP-N-acetylmuramoyl-L-alanyl-gamma-D-glutamyl-L-lysine + D-Alanyl-D-alanine <=> ADP + Orthophosphate + UDPMurNAc(oyl-L-Ala-D-gamma-Glu-L-Lys-D-Ala-D-Ala) (R04573, EC 6.3.2.10). Catalysed by UDP-N-acetylmuramoyl-tripeptide--D-alanyl-D-alanine ligase: murF (MBOE_37000).
* UDPMurNAc(oyl-L-Ala-D-gamma-Glu-L-Lys-D-Ala-D-Ala) + di-trans,poly-cis-Undecaprenyl phosphate => MurAc(oyl-L-Ala-D-gamma-Glu-L-Lys-D-Ala-D-Ala)-diphospho-undecaprenol. UDPMurNAc(oyl-L-Ala-D-gamma-Glu-L-Lys-D-Ala-D-Ala) + di-trans,poly-cis-Undecaprenyl phosphate <=> UMP + MurAc(oyl-L-Ala-D-gamma-Glu-L-Lys-D-Ala-D-Ala)-diphospho-undecaprenol (R05629, EC 2.7.8.13). Catalysed by phospho-N-acetylmuramoyl-pentapeptide-transferase: mraY (MBOE_37010).
* MurAc(oyl-L-Ala-D-gamma-Glu-L-Lys-D-Ala-D-Ala)-diphospho-undecaprenol => Undecaprenyl-diphospho-N-acetylmuramoyl-(N-acetylglucosamine)-L-alanyl-gamma-D-glutamyl-L-lysyl-D-alanyl-D-alanine. MurAc(oyl-L-Ala-D-gamma-Glu-L-Lys-D-Ala-D-Ala)-diphospho-undecaprenol + UDP-N-acetyl-alpha-D-glucosamine <=> Undecaprenyl-diphospho-N-acetylmuramoyl-(N-acetylglucosamine)-L-alanyl-gamma-D-glutamyl-L-lysyl-D-alanyl-D-alanine + UDP (R05662, EC 2.4.1.227). Catalysed by UDP-N-acetylglucosamine--N-acetylmuramyl-(pentapeptide) pyrophosphoryl-undecaprenol N-acetylglucosamine transferase: murG (MBOE_37040).
* Undecaprenyl-diphospho-N-acetylmuramoyl-(N-acetylglucosamine)-L-alanyl-gamma-D-glutamyl-L-lysyl-D-alanyl-D-alanine => Undecaprenyl-diphospho-N-acetylmuramoyl-(N-acetylglucosamine)-L-alanyl-D-isoglutaminyl-L-lysyl-D-alanyl-D-alanine. ATP + Undecaprenyl-diphospho-N-acetylmuramoyl-(N-acetylglucosamine)-L-alanyl-gamma-D-glutamyl-L-lysyl-D-alanyl-D-alanine + Ammonia <=> ADP + Orthophosphate + Undecaprenyl-diphospho-N-acetylmuramoyl-(N-acetylglucosamine)-L-alanyl-D-isoglutaminyl-L-lysyl-D-alanyl-D-alanine (R05030, EC 6.3.5.13). Catalysed by lipid II isoglutaminyl synthase (glutamine-hydrolysing): MBOE_07730; lipid II isoglutaminyl synthase (glutamine-hydrolysing): MBOE_07720.
* UDP-N-acetylmuramoyl-L-alanyl-D-glutamate => UDP-N-acetylmuramoyl-L-alanyl-gamma-D-glutamyl-meso-2,6-diaminopimelate. ATP + UDP-N-acetylmuramoyl-L-alanyl-D-glutamate + meso-2,6-Diaminoheptanedioate <=> ADP + Orthophosphate + UDP-N-acetylmuramoyl-L-alanyl-gamma-D-glutamyl-meso-2,6-diaminopimelate (R02788, EC 6.3.2.13). Catalysed by UDP-N-acetylmuramoyl-L-alanyl-D-glutamate--2,6-diaminopimelate ligase: murE (MBOE_36990).
* UDP-N-acetylmuramoyl-L-alanyl-gamma-D-glutamyl-meso-2,6-diaminopimelate + D-Alanyl-D-alanine => UDP-N-acetylmuramoyl-L-alanyl-D-glutamyl-6-carboxy-L-lysyl-D-alanyl-D-alanine. ATP + UDP-N-acetylmuramoyl-L-alanyl-gamma-D-glutamyl-meso-2,6-diaminopimelate + D-Alanyl-D-alanine <=> ADP + Orthophosphate + UDP-N-acetylmuramoyl-L-alanyl-D-glutamyl-6-carboxy-L-lysyl-D-alanyl-D-alanine (R04617, EC 6.3.2.10). Catalysed by UDP-N-acetylmuramoyl-tripeptide--D-alanyl-D-alanine ligase: murF.
* UDP-N-acetylmuramoyl-L-alanyl-D-glutamyl-6-carboxy-L-lysyl-D-alanyl-D-alanine + di-trans,poly-cis-Undecaprenyl phosphate => Undecaprenyl-diphospho-N-acetylmuramoyl-L-alanyl-D-glutamyl-meso-2,6-diaminopimeloyl-D-alanyl-D-alanine. UDP-N-acetylmuramoyl-L-alanyl-D-glutamyl-6-carboxy-L-lysyl-D-alanyl-D-alanine + di-trans,poly-cis-Undecaprenyl phosphate <=> UMP + Undecaprenyl-diphospho-N-acetylmuramoyl-L-alanyl-D-glutamyl-meso-2,6-diaminopimeloyl-D-alanyl-D-alanine (R05630, EC 2.7.8.13). Catalysed by phospho-N-acetylmuramoyl-pentapeptide-transferase: mraY.
* Undecaprenyl-diphospho-N-acetylmuramoyl-L-alanyl-D-glutamyl-meso-2,6-diaminopimeloyl-D-alanyl-D-alanine => Undecaprenyl-diphospho-N-acetylmuramoyl-(N-acetylglucosamine)-L-alanyl-D-glutamyl-meso-2,6-diaminopimeloyl-D-alanyl-D-alanine. Undecaprenyl-diphospho-N-acetylmuramoyl-L-alanyl-D-glutamyl-meso-2,6-diaminopimeloyl-D-alanyl-D-alanine + UDP-N-acetyl-alpha-D-glucosamine <=> Undecaprenyl-diphospho-N-acetylmuramoyl-(N-acetylglucosamine)-L-alanyl-D-glutamyl-meso-2,6-diaminopimeloyl-D-alanyl-D-alanine + UDP (R05032, EC 2.4.1.227). Catalysed by UDP-N-acetylglucosamine--N-acetylmuramyl-(pentapeptide) pyrophosphoryl-undecaprenol N-acetylglucosamine transferase: murG.
* UDP-N-acetyl-3-(1-carboxyvinyl)-D-glucosamine => UDP-N-acetylmuramate. UDP-N-acetylmuramate + NADP+ <=> UDP-N-acetyl-3-(1-carboxyvinyl)-D-glucosamine + NADPH + H+ (R03192, EC 1.3.1.98). Catalysed by UDP-N-acetylmuramate dehydrogenase: murB.
* D-Alanine <=> D-Alanyl-D-alanine. ATP + 2 D-Alanine <=> ADP + Orthophosphate + D-Alanyl-D-alanine (R01150, EC 6.3.2.4). Catalysed by D-alanine-D-alanine ligase: ddl (MBOE_51490).
* di-trans,poly-cis-Undecaprenyl diphosphate => di-trans,poly-cis-Undecaprenyl phosphate. di-trans,poly-cis-Undecaprenyl diphosphate + H2O <=> di-trans,poly-cis-Undecaprenyl phosphate + Orthophosphate (R05627, EC 3.6.1.27). Catalysed by undecaprenyl-diphosphatase: uppP (MBOE_37650).

Other genes on the map:
* MBOE_12470: cell division protein FtsW [K03588; EC 2.4.99.28]
* ftsW (MBOE_37030): cell division protein FtsW [K03588; EC 2.4.99.28]
* pbpB (MBOE_36980): penicillin-binding protein PbpB [K03587; EC 3.4.16.4]
* pbpA (MBOE_12460): penicillin-binding protein A [K05364]
* MBOE_51070: D-alanyl-D-alanine carboxypeptidase [K07258; EC 3.4.16.4]
* MBOE_51080: D-alanyl-D-alanine carboxypeptidase [K07258; EC 3.4.16.4]
* MBOE_57380: D-alanyl-D-alanine carboxypeptidase [K07258; EC 3.4.16.4]
* dacB (MBOE_05770): D-alanyl-D-alanine carboxypeptidase [K07259; EC 3.4.16.4, 3.4.21.-]
* MBOE_55490: D-alanyl-D-alanine carboxypeptidase [K07260; EC 3.4.17.14]

The pathway described above: Peptidoglycan biosynthesis - Mycolicibacterium boenickei
KEGG pathway mbok00550
Class: Metabolism > Glycan biosynthesis and metabolism
